Protein ubiquitination in Botrytis tulipae

Class: Protein modification. Proteins placed by automatic annotation (unreviewed entries).

Other members. Genes: BTUL_0216g00220 (A0A4Z1E874), BTUL_0278g00050 (A0A4Z1E9F7), BTUL_0259g00020 (A0A4Z1EA12), BTUL_0121g00090 (A0A4Z1EFD7), BTUL_0118g00260 (A0A4Z1EIW7), BTUL_0167g00100 (A0A4Z1EJ67), BTUL_0129g00200 (A0A4Z1EJ95), BTUL_0108g00180 (A0A4Z1EKS8), BTUL_0108g00140 (A0A4Z1ELH2), BTUL_0108g00190 (A0A4Z1EMD8), BTUL_0093g00110 (A0A4Z1EP45), BTUL_0086g00280 (A0A4Z1EQ97), BTUL_0108g00130 (A0A4Z1ER47), BTUL_0101g00220 (A0A4Z1ERK2), BTUL_0045g00360 (A0A4Z1ERT5), BTUL_0060g00510 (A0A4Z1EU61), BTUL_0018g00520 (A0A4Z1EYM7), BTUL_0017g00850 (A0A4Z1EZ01), BTUL_0029g00420 (A0A4Z1EZV6), BTUL_0011g00620 (A0A4Z1F1N2)
